gw1.17.616.1 targets
Ostreococcus sp, PlantRegMap

Method: promoter scan with the factor's binding motif, no further support

Genes with the motif in their promoter (67):
EuGene.0200010104, EuGene.0200010311, EuGene.0200010413, EuGene.0500010097, EuGene.0500010497, EuGene.0600010042, EuGene.0600010120, EuGene.0600010251, EuGene.0700010494, EuGene.1000010252, EuGene.1000010254, EuGene.1100010386, EuGene.1100010430, EuGene.1200010042, EuGene.1200010124, EuGene.1400010143, EuGene.1400010149, EuGene.1600010047, EuGene.1600010101, EuGene.1700010010, EuGene.1700010325, e_gw1.11.208.1, e_gw1.12.130.1, e_gw1.15.22.1, e_gw1.16.338.1,
e_gw1.16.349.1, e_gw1.17.317.1, e_gw1.19.81.1, e_gw1.2.1105.1, e_gw1.4.1003.1, e_gw1.4.902.1, e_gw1.4.989.1, e_gw1.5.270.1, e_gw1.5.672.1, e_gw1.6.1528.1, e_gw1.6.319.1, e_gw1.6.978.1, e_gw1.7.426.1, e_gw1.7.640.1, e_gw1.8.597.1, e_gw1.9.529.1, e_gw1.9.569.1, fgenesh1_kg.chr_16_#_21_#_CBPU_CBPX_CBPY_836_1, fgenesh1_kg.chr_16_#_22_#_CBPU_CBPX_CBPY_902_1, fgenesh1_pg.chr_7_#_290, fgenesh1_pg.chr_7_#_80, fgenesh1_pg.chr_9_#_117, fgenesh1_pm.chr_13_#_2, fgenesh1_pm.chr_14_#_212, fgenesh1_pm.chr_16_#_191,
fgenesh1_pm.chr_17_#_83, fgenesh1_pm.chr_1_#_118, fgenesh1_pm.chr_1_#_320, fgenesh1_pm.chr_1_#_41, fgenesh1_pm.chr_1_#_53, fgenesh1_pm.chr_4_#_330, fgenesh1_pm.chr_4_#_86, fgenesh1_pm.chr_5_#_360, fgenesh1_pm.chr_6_#_160, fgenesh1_pm.chr_9_#_281, gw1.10.389.1, gw1.15.305.1, gw1.17.121.1, gw1.4.538.1, gw1.5.396.1, gw1.5.898.1, gw1.8.247.1
